NAD(+) biosynthesis in Thermopolyspora flexuosa

Class: Cofactor biosynthesis. Proteins placed by automatic annotation (unreviewed entries).

Sub-pathway: iminoaspartate from L-aspartate (oxidase route)
Step 1 of 1: L-aspartate oxidase (EC 1.4.3.16); nicotinate-nucleotide diphosphorylase (carboxylating) (EC 2.4.2.19). Genes: FHX40_4266 (A0A543J3U7)
  L-aspartate + O2 = iminosuccinate + H2O2 [RHEA:25876]
  nicotinate beta-D-ribonucleotide + CO2 + diphosphate = quinolinate + 5-phospho-alpha-D-ribose 1-diphosphate + 2 H(+) [RHEA:12733]

Sub-pathway: nicotinate D-ribonucleotide from nicotinate
Step 1 of 1: nicotinate phosphoribosyltransferase (EC 6.3.4.21). Genes: FHX40_1675 (A0A543IWN2), FHX40_3342 (A0A543J1A2)
  5-phospho-alpha-D-ribose 1-diphosphate + nicotinate + ATP + H2O = nicotinate beta-D-ribonucleotide + ADP + phosphate + diphosphate [RHEA:36163]

Sub-pathway: deamido-NAD(+) from nicotinate D-ribonucleotide
Step 1 of 1: nicotinate-nucleotide adenylyltransferase (EC 2.7.7.18). Genes: nadD (FHX40_1155, A0A543IV83)
  nicotinate beta-D-ribonucleotide + ATP + H(+) = deamido-NAD(+) + diphosphate [RHEA:22860]

Sub-pathway: NAD(+) from deamido-NAD(+) (L-Gln route)
Step 1 of 1: NAD(+) synthase (glutamine-hydrolyzing) (EC 6.3.5.1). Genes: nadE (FHX40_2910, A0A543J040)
  deamido-NAD(+) + L-glutamine + ATP + H2O = L-glutamate + AMP + diphosphate + NAD(+) + H(+) [RHEA:24384]

Sub-pathway: quinolinate from iminoaspartate
Step 1 of 1: quinolinate synthase (EC 2.5.1.72). Genes: nadA (FHX40_2876, A0A543J003)
  iminosuccinate + dihydroxyacetone phosphate = quinolinate + phosphate + 2 H2O + H(+) [RHEA:25888]
